Tetrahydrobiopterin biosynthesis in Mesocestoides corti

Class: Cofactor biosynthesis. Proteins placed by automatic annotation (unreviewed entries).

Other members. Genes: MCOS_LOCUS9968 (A0A0R3UQ23)
